Organism: Chlamydomonas reinhardtii
Source: MapMan bin assignment (PLAZA 5.0)

Genes assigned to this bin (1):
- CHLRE_07g327400v5 (uncharacterized protein)

MapMan bin: Cellular respiration > oxidative phosphorylation > NADH dehydrogenase complex > module Q (electron output) > component NQO5
Identifier: 2.4.1.2.2
Parent bin: Cellular respiration > oxidative phosphorylation > NADH dehydrogenase complex > module Q (electron output)
